Organism: Schrenkiella parvula
Source: MapMan bin assignment (PLAZA 5.0)

Genes assigned to this bin (3):
- Sp6g36230
- Sp3g11650
- Sp1g41130

MapMan bin: RNA biosynthesis > RNA polymerase II-dependent transcription > transcription co-activation > TFIId complex > TATA-box-binding component
Identifier: 15.3.4.2.1
Parent bin: RNA biosynthesis > RNA polymerase II-dependent transcription > transcription co-activation > TFIId complex
